Organism: Mus musculus (translated from human by orthology)
Evidence: text mining, prediction, high-throughput screens or automatic expansion of pathway diagrams; not curated as such by hand

Text-mined or predicted regulation:
1. Transcription factors without a cited paper, each regulates transcription of [this gene product]: Brf2 [ReMap, DoRothEA confidence D]; Ctcf, Egr1, Ets1, Stat1 [PAZAR, DoRothEA confidence D]; E2f1 [RegNetwork, TRED, DoRothEA confidence D]; Ep300, Fos, Jun [ENCODE-distal]; Gata2 [ARACNe-GTEx, ENCODE-distal, PAZAR, DoRothEA confidence D]; Nr3c1 [ENCODE-proximal]

Target: Ggt5
Identifier: Q9Z2A9
Protein name: Glutathione hydrolase 5 proenzyme